Na+-translocating NADH dehydrogenase in Nordella HKS 07

Genome GCF_011046735.1 (Alphaproteobacteria); 1 of 7 orthologous groups present.

- NqrB, Na+-transporting NADH:ubiquinone oxidoreductase, subunit NqrB (COG1805; EC 7.2.1.1): G5V57_RS26825 (WP_165171125.1, 503 aa)
Not found in this genome: NqrA (COG1726), NqrC (COG2869), NqrD (COG1347), NqrE (COG2209), NqrF (COG2871), NqrM (COG2991)
